One subsystem of Path2Models BMID000000141846, a genome-scale metabolic model of Coccidioides immitis (strain RS): 2 reactions and 3 genes.
The model assigns no subsystems; reactions are grouped by the KEGG pathway of their KEGG reaction, so a group may be only a fragment of its pathway. Arrows are two-way because the pipeline did not curate directions.

reaction | equation | compartment | EC | gene rule | PMID
4-fluorocatechol:oxygen 1,2-oxidoreductase | 2 H(+) + 3-Fluoro-cis,cis-muconate ⇌ dioxygen + 4-Fluorocatechol | intracellular | 1.13.11.1 | CIMG_01300 | -
4-fluoromuconolactone lactonohydrolase | H2O + 4-Fluoromuconolactone ⇌ 2 H(+) + maleylacetate + fluoride | intracellular | 3.1.1.45 | CIMG_02465 or CIMG_05574 | -

Genes: CIMG_01300, CIMG_02465, CIMG_05574

Subsystem: Fluorobenzoate degradation